Organism: Homo sapiens
Category: Metabolite Pathway / Metabolic

## Reactions among these elements
1. Malonyl-CoA => Acetyl-CoA + Carbon dioxide; enzyme: Malonyl-CoA decarboxylase, mitochondrial (MLYCD)
2. Acetyl-CoA + L-Carnitine <=> L-Acetylcarnitine + Coenzyme A; enzyme: Carnitine O-acetyltransferase (CRAT)
3. L-Acetylcarnitine + L-Carnitine => Acetyl-CoA + Coenzyme A; enzyme: Carnitine O-acetyltransferase (CRAT)
4. Acetyl-CoA => Malonyl-CoA; enzyme: Acetyl-CoA carboxylase 1 (ACACA)

## Proteins
Carnitine O-palmitoyltransferase 1, liver isoform (CPT1A, P50416); Long-chain fatty acid transport protein 1 (SLC27A1, Q6PCB7); Mitochondrial carnitine/acylcarnitine carrier protein (SLC25A20, O43772); Long-chain-fatty-acid--CoA ligase 1 (ACSL1, P33121); Acetyl-CoA carboxylase 1 (ACACA, Q13085); Malonyl-CoA decarboxylase, mitochondrial (MLYCD, O95822); Carnitine O-palmitoyltransferase 2, mitochondrial (CPT2, P23786); Carnitine O-acetyltransferase (CRAT, P43155); Transporter

## Genes in the diagram
SLC22A5

## Compounds and other labels in the diagram
Acetyl-CoA; Adenosine monophosphate; Adenosine triphosphate; Biotin; Carbon dioxide; Coenzyme A; Fatty Acids; L-Acetylcarnitine; L-Carnitine; Magnesium; Malonyl-CoA; Manganese; Pyrophosphate

## Description
(2E,6E)-nona-2,6-dienoylcarnitine is an acylcarnitine. The general role of acylcarnitines is to transport acyl-groups, organic acids and fatty acids, from the cytoplasm into the mitochondria so that they can be broken down to produce energy. As part of this process, (2E,6E)-nona-2,6-dienoic acid is first transported into the cell via the long-chain fatty acid transport protein 1 (FATP1). Once inside the cell it undergoes a reaction to form an acyl-CoA derivative called (2E,6E)-nona-2,6-dienoyl-CoA. This reaction is facilitated by the long-chain fatty-acid CoA ligase 1 protein, which adds a CoA moiety to appropriate acyl groups. Many acyl-CoA groups will then further react with other zwitterionic compounds such as carnitine (to form acylcarnitines) and amino acids (to form acyl amides). The carnitine needed to form acylcarnitines inside the cell is transported into the cell by the organic cation/carnitine transporter 2. In forming an acylcarnitine derivative, (2E,6E)-nona-2,6-dienoyl-CoA reacts with L-carnitine to form (2E,6E)-nona-2,6-dienoylcarnitine. This reaction is catalyzed by carnitine O-palmitoyltransferase. This enzyme resides in the mitochondrial outer membrane. While this reaction takes place, the (2E,6E)-nona-2,6-dienoylcarnitine is moved into the mitochondrial intermembrane space. Following the reaction, the newly synthesized acylcarnitine is transported into the mitochondrial matrix by a mitochondrial carnitine/acylcarnitine carrier protein found in the mitochondrial inner membrane. Once in the matrix, (2E,6E)-nona-2,6-dienoylcarnitine can react with the carnitine O-palmitoyltransferase 2 enzyme found in the mitochondrial inner membrane to once again form (2E,6E)-nona-2,6-dienoyl-CoA and L-carnitine. (2E,6E)-nona-2,6-dienoyl-CoA then enters into the mitochondrial beta-oxidation pathway to form aceytl-CoA. Acetyl-CoA can go on to enter the TCA cycle, or it can react with L-carnitine to form L-acetylcarnitine in a reaction catalyzed by Carnitine O-acetyltransferase. This reaction can occur in both directions, and L-acetylcarnitine and CoA can react to form acetyl-CoA and L-carnitine in certain circumstances. Finally, acetyl-CoA in the cytosol can be catalyzed by acetyl-CoA carboxylase 1 to form malonyl-CoA, which inhibits the action of carnitine O-palmitoyltransferase 1, thereby preventing (2E,6E)-nona-2,6-dienoylcarnitine from forming and thereby preventing it from being transported into the mitochondria.

## References
PMID 1607358, PMID 8584017, PMID 14702039, PMID 12189492, PMID 7892212

Pathway: Acylcarnitine (2E,6E)-nona-2,6-dienoylcarnitine (SMP0123437, PW124893)